Galactose metabolism in Thiohalospira halophila DSM 15071

Class: Carbohydrate metabolism. Proteins placed by automatic annotation (unreviewed entries).

Member: UDP-glucose 4-epimerase (EC 5.1.3.2). Genes: SAMN05660831_00678 (A0A1I1P9W0)
  UDP-alpha-D-glucose = UDP-alpha-D-galactose [RHEA:22168]
